Carbohydrate-active enzymes of one genome, by CAZy family (locus or protein name [GenBank protein]).
Glycoside Hydrolases (GH) in 56 proteins; GlycosylTransferases (GT) in 51 proteins; Polysaccharide Lyases (PL) in 6 proteins; Carbohydrate Esterases (CE) in 10 proteins; Carbohydrate-Binding Modules (CBM) in 10 proteins

GH1
  ODZ84_06435 [UZT99203.1]
GH2
  ODZ84_04135 [UZT98772.1]
  ODZ84_21330 [UZT97684.1]
GH3
  ODZ84_00935 [UZT98167.1]
  ODZ84_16760 [UZT96855.1]
  ODZ84_06810 [UZT99276.1]
  ODZ84_04710 (BglX) [UZT98877.1]
  ODZ84_07080 [UZT99327.1]
GH5+CBM6
  ODZ84_04605 [UZT98857.1]
GH13
  ODZ84_11310 [UZU00112.1]
  ODZ84_08305 [UZT99548.1]
  ODZ84_09955 [UZT99854.1]
  ODZ84_21970 [UZT97805.1]
GH16
  ODZ84_00940 [UZT98168.1]
GH18
  ODZ84_15235 [UZT96572.1]
GH19
  ODZ84_02860 (fragment) [UZT98527.1]
  ODZ84_19565 [UZT97359.1]
GH20
  ODZ84_21295 [UZT97681.1]
GH23
  ODZ84_19600 [UZT97366.1]
GH25
  ODZ84_01325 [UZT98241.1]
  ODZ84_10370 [UZT99933.1]
GH28
  ODZ84_18235 [UZT97119.1]
  ODZ84_04140 [UZT98773.1]
  ODZ84_04045 [UZT98754.1]
GH29
  ODZ84_00755 [UZT98133.1]
GH30
  ODZ84_00945 [UZT98169.1]
  ODZ84_00930 [UZT98166.1]
GH37
  ODZ84_10150 [UZT99893.1]
GH43
  ODZ84_16495 [UZT96807.1]
GH43+CBM91
  ODZ84_18250 [UZT97122.1]
GH73+CBM50+CBM50
  ODZ84_08355 [UZT99558.1]
GH92
  ODZ84_15220 [UZT96569.1]
  ODZ84_08780 [UZT99643.1]
  ODZ84_16835 [UZT96870.1]
  ODZ84_15240 [UZT96573.1]
GH95
  ODZ84_05550 [UZT99037.1]
GH97
  ODZ84_07310 [UZT99372.1]
  ODZ84_21930 [UZT97798.1]
GH105
  ODZ84_04105 [UZT98766.1]
  ODZ84_18255 [UZT97123.1]
GH106
  ODZ84_04125 [UZT98770.1]
GH109
  ODZ84_06945 [UZT99301.1]
GH117
  ODZ84_12455 [UZT96041.1]
  ODZ84_07355 [UZT99380.1]
GH125
  ODZ84_15225 [UZT96570.1]
GH130
  ODZ84_15215 [UZT96568.1]
  ODZ84_05825 (fragment) [UZT99084.1]
  ODZ84_05830 (fragment) [UZT99085.1]
GH144
  ODZ84_04720 [UZT98879.1]
GH171
  ODZ84_08160 [UZT99522.1]
GH194
  ODZ84_21235 [UZT97669.1]
GHnc
  ODZ84_18670 [UZT97197.1]
  ODZ84_16615 [UZT96830.1]
GT1
  ODZ84_16560 [UZT96820.1]
GT2
  ODZ84_15735 [UZT96667.1]
  ODZ84_09090 [UZT99701.1]
  ODZ84_09115 [UZT99706.1]
  ODZ84_11985 [UZT95963.1]
  ODZ84_12015 [UZT95969.1]
  ODZ84_15685 [UZT96657.1]
  ODZ84_15720 [UZT96664.1]
  ODZ84_15695 [UZT96659.1]
  ODZ84_15300 [UZU00205.1]
  ODZ84_10280 [UZT99916.1]
  ODZ84_11860 [UZT95942.1]
  ODZ84_15690 [UZT96658.1]
  ODZ84_12595 [UZT96069.1]
  ODZ84_01720 [UZT98313.1]
  ODZ84_02720 [UZT98502.1]
  ODZ84_15710 [UZT96662.1]
  ODZ84_15725 [UZT96665.1]
  ODZ84_20970 [UZT97618.1]
  ODZ84_15655 [UZT96651.1]
  ODZ84_19920 [UZT97423.1]
  ODZ84_03160 [UZT98586.1]
GT4
  ODZ84_16755 (BshA) [UZT96854.1]
  ODZ84_22695 [UZT97941.1]
  ODZ84_12010 [UZT95968.1]
  ODZ84_03495 [UZT98652.1]
  ODZ84_14350 [UZT96404.1]
  ODZ84_15640 [UZT96648.1]
  ODZ84_05835 [UZT99086.1]
  ODZ84_06445 [UZT99205.1]
  ODZ84_09045 [UZT99692.1]
  ODZ84_22710 [UZT97944.1]
  ODZ84_15650 [UZT96650.1]
  ODZ84_01730 [UZT98315.1]
  ODZ84_12925 [UZT96134.1]
GT5
  ODZ84_03235 [UZT98601.1]
  ODZ84_18875 (fragment) [UZT97231.1]
GT14
  ODZ84_05600 (fragment) [UZU00173.1]
GT19
  ODZ84_11690 (LpxB) [UZT95909.1]
GT28
  ODZ84_13730 (MurG) [UZT96285.1]
GT32
  ODZ84_04305 [UZT98800.1]
GT35
  ODZ84_18795 (GlgP) [UZT97220.1]
GT51
  ODZ84_04910 (MtgA) [UZT98915.1]
GT119
  ODZ84_14960 (RodA) [UZT96517.1]
  ODZ84_13725 [UZT96284.1]
GT122
  ODZ84_09100 [UZT99703.1]
  ODZ84_12470 [UZT96044.1]
GTnc
  ODZ84_12005 [UZT95967.1]
  ODZ84_09095 (fragment) [UZT99702.1]
  ODZ84_08055 [UZT99505.1]
  ODZ84_09105 [UZT99704.1]
PL1
  ODZ84_00625 [UZT98108.1]
  ODZ84_04355 [UZT98809.1]
  ODZ84_18265 [UZT97125.1]
PL1+CBM77
  ODZ84_03770 [UZT98701.1]
PL10
  ODZ84_18200 (PelA) [UZT97113.1]
PL11
  ODZ84_04115 [UZT98768.1]
CE4
  ODZ84_12570 [UZT96064.1]
CE8
  ODZ84_18225 [UZT97117.1]
  ODZ84_18270 [UZT97126.1]
CE11
  ODZ84_08940 [UZU00180.1]
CE12
  ODZ84_04130 [UZT98771.1]
  ODZ84_18240 (fragment) [UZT97120.1]
  ODZ84_18220 [UZT97116.1]
  ODZ84_04110 [UZT98767.1]
  ODZ84_18245 (fragment) [UZT97121.1]
CE14
  ODZ84_11805 (Bshb1) [UZT95931.1]
CBM20+CBM20+GH77
  ODZ84_16695 [UZT96843.1]
CBM48
  ODZ84_04155 [UZT98776.1]
CBM48+GH13
  ODZ84_03240 (GlgB) [UZT98602.1]
CBM50+CBM50+CBM50+CBM50
  ODZ84_15830 [UZT96685.1]
CBM98+CBM48+GH13
  ODZ84_13145 [UZT96172.1]

Together, these records describe Chryseobacterium fluminis MMS21-Ot14.